Vesicle trafficking > post-Golgi trafficking > vesicle tethering > Golgin-mediated tethering > golgin (GC2)
Populus trichocarpa, MapMan bin assignment (PLAZA 5.0)

Identifier: 22.3.4.10.4
Parent bin: Vesicle trafficking > post-Golgi trafficking > vesicle tethering > Golgin-mediated tethering

Genes assigned to this bin (1):
- LOC7474820 (golgin candidate 2)
